Glycine cleavage in Thermovirga lienii DSM 17291

Genome GCF_000233775.1 (Synergistota); 3 of 5 orthologous groups present.

- GcvP1, Glycine cleavage system protein P (pyridoxal-binding), N-terminal domain (COG0403; EC 1.4.4.2): TLIE_RS06810 (WP_014163460.1, 463 aa)
  N(6)-[(R)-lipoyl]-L-lysyl-[glycine-cleavage complex H protein] + glycine + H(+) = N(6)-[(R)-S(8)-aminomethyldihydrolipoyl]-L-lysyl-[glycine-cleavage complex H protein] + CO2
- GcvP2, Glycine cleavage system protein P (pyridoxal-binding), C-terminal domain (COG1003; EC 1.4.4.2): TLIE_RS06805 (WP_148256423.1, 527 aa)
  N(6)-[(R)-lipoyl]-L-lysyl-[glycine-cleavage complex H protein] + glycine + H(+) = N(6)-[(R)-S(8)-aminomethyldihydrolipoyl]-L-lysyl-[glycine-cleavage complex H protein] + CO2
- Lpd, Dihydrolipoyl dehydrogenase (COG1249; EC 1.8.1.4): TLIE_RS07020 (WP_014163499.1, 480 aa)
  N(6)-[(R)-dihydrolipoyl]-L-lysyl-[protein] + NAD(+) = N(6)-[(R)-lipoyl]-L-lysyl-[protein] + NADH + H(+)
Not found in this genome: GcvT (COG0404), GcvH (COG0509)
